A KEGG organism pathway
Organism: Burkholderia thailandensis E254 (Prokaryotes > Bacteria > Betaproteobacteria > Burkholderia)
Projected from a reference pathway through KEGG orthologs, so not all of it need apply to this organism.

Reactions:
Palmitoyl-CoA => Hexadecanoic acid. Palmitoyl-CoA + H2O <=> CoA + Hexadecanoic acid (R01274, EC 3.1.2.2, 3.1.2.-). Catalysed by acyl-CoA thioesterase I: BTN_2957; acyl-CoA thioesterase: BTN_1583.
Stearoyl-CoA => Oleoyl-CoA. Stearoyl-CoA + 2 Ferrocytochrome b5 + Oxygen + 2 H+ <=> Oleoyl-CoA + 2 Ferricytochrome b5 + 2 H2O (R02222, EC 1.14.19.1). Catalysed by stearoyl-CoA desaturase (Delta-9 desaturase): BTN_1783, BTN_5067, BTN_5070.
Palmitoyl-CoA => Palmitoleoyl-CoA. Palmitoyl-CoA + 2 Ferrocytochrome b5 + Oxygen + 2 H+ <=> Palmitoleoyl-CoA + 2 Ferricytochrome b5 + 2 H2O (R12173, EC 1.14.19.1). Catalysed by stearoyl-CoA desaturase (Delta-9 desaturase): BTN_1783, BTN_5067, BTN_5070.

This pathway is Biosynthesis of unsaturated fatty acids - Burkholderia thailandensis E254.
KEGG pathway bthe01040
Class: Metabolism > Lipid metabolism
